Organism: Ectothiorhodospira haloalkaliphila. Proteins placed by automatic annotation (unreviewed entries).

Other members. Genes: M911_12655 (W8KS66)

Pathway: protein lipoylation via exogenous pathway (protein modification) in Ectothiorhodospira haloalkaliphila.
